Organism: Actinidia chinensis
Source: MapMan bin assignment (PLAZA 5.0)

Genes assigned to this bin (1):
- Actinidia32723

MapMan bin: Cellular respiration > oxidative phosphorylation > cytochrome c > CCM cytochrome c maturation system (system I) > apocytochrome-heme assembly complex > component CcmH
Identifier: 2.4.4.2.3.3
Parent bin: Cellular respiration > oxidative phosphorylation > cytochrome c > CCM cytochrome c maturation system (system I) > apocytochrome-heme assembly complex
